GMP biosynthesis in Marisediminitalea alba

Class: Purine metabolism. Proteins placed by automatic annotation (unreviewed entries).

Sub-pathway: GMP from XMP (L-Gln route)
Step 1 of 1: GMP synthase (glutamine-hydrolyzing) (EC 6.3.5.2). Genes: guaA (C6Y40_16865, A0A2S9V791)
  XMP + L-glutamine + ATP + H2O = GMP + L-glutamate + AMP + diphosphate + 2 H(+) [RHEA:11680]
